DTTP biosynthesis in Legionella busanensis

Class: Pyrimidine metabolism. Proteins placed by automatic annotation (unreviewed entries).

Member: thymidylate synthase (EC 2.1.1.45). Genes: thyA (NCTC13316_03017, A0A378JQA6)
  dUMP + (6R)-5,10-methylene-5,6,7,8-tetrahydrofolate = 7,8-dihydrofolate + dTMP [RHEA:12104]
